Organism: Paenibacillus monticola. Proteins placed by automatic annotation (unreviewed entries).

Member: phosphate propanoyltransferase (EC 2.3.1.222). Genes: pduL (GJB61_17545, A0A7X2L2U3)
  propanoyl-CoA + phosphate = propanoyl phosphate + CoA [RHEA:28046]

Pathway: 1,2-propanediol degradation (polyol metabolism) in Paenibacillus monticola.
